D-Amino acid metabolism - Gracilinanus agilis (agile gracile opossum)
KEGG pathway gas00470
Organism: Gracilinanus agilis (agile gracile opossum) (Eukaryotes > Animals > Mammals > Didelphimorphia)
Genes are placed on KEGG's reference pathway by orthology. The organism may not use every step.
Class: Metabolism > Metabolism of other amino acids

## Reactions
cis-4-Hydroxy-D-proline => 1-Pyrroline-4-hydroxy-2-carboxylate. cis-4-Hydroxy-D-proline + Oxygen <=> 1-Pyrroline-4-hydroxy-2-carboxylate + Hydrogen peroxide (R04221, EC 1.4.3.3). Catalysed by D-amino-acid oxidase: DAO (123245230).
D-Ornithine => 5-Amino-2-oxopentanoic acid. D-Ornithine + H2O + Oxygen <=> 5-Amino-2-oxopentanoic acid + Ammonia + Hydrogen peroxide (R02457, EC 1.4.3.3). Catalysed by D-amino-acid oxidase: DAO.
D-Arginine => 5-Guanidino-2-oxopentanoate. D-Arginine + H2O + Oxygen <=> 5-Guanidino-2-oxopentanoate + Ammonia + Hydrogen peroxide (R02923, EC 1.4.3.3). Catalysed by D-amino-acid oxidase: DAO.
D-Aspartate => Oxaloacetate. D-Aspartate + H2O + Oxygen <=> Oxaloacetate + Ammonia + Hydrogen peroxide (R00359, EC 1.4.3.1). Catalysed by D-aspartate oxidase: DDO (123245451).
D-Glutamine => D-Glutamate. D-Glutamine + H2O <=> D-Glutamate + Ammonia (R01579, EC 3.5.1.2). Catalysed by glutaminase: GLS (123242152), GLS2 (123250613).
D-Glutamate => 5-Oxo-D-proline. D-Glutamate <=> 5-Oxo-D-proline + H2O (R01583, EC 4.2.1.48). Catalysed by D-glutamate cyclase: DGLUCY (123234039).
L-Serine <=> D-Serine (R00589, EC 5.1.1.18). Catalysed by serine racemase: SRR (123244465).
D-Proline => 1-Pyrroline-2-carboxylate. D-Proline + Oxygen <=> 1-Pyrroline-2-carboxylate + Hydrogen peroxide (R02894, EC 1.4.3.3). Catalysed by D-amino-acid oxidase: DAO.

## Compounds on the reference map, across all species
Pyruvate; L-Glutamate; 2-Oxoglutarate; Oxaloacetate; Glycine; L-Alanine; L-Lysine; L-Aspartate; L-Arginine; L-Glutamine; L-Serine; L-Methionine; L-Ornithine; L-Phenylalanine; Acetaldehyde; L-Cysteine; D-Alanine; Putrescine; L-Histidine; L-Proline; Phenylpyruvate; L-Threonine; D-Glutamate; D-Aspartate; 5-Aminopentanoate; 2,5-Dioxopentanoate; D-Ornithine; N-Acetyl-L-glutamate; LL-2,6-Diaminoheptanedioate; meso-2,6-Diaminoheptanedioate; UDP-N-acetylmuramoyl-L-alanyl-D-glutamate; D-Lysine; D-Serine; D-Proline; D-Arginine; D-Cysteine; D-Glutamine; D-Threonine; D-Methionine; D-Alanyl-D-alanine; 5-Amino-2-oxopentanoic acid; Hydroxyproline; 4-Methylthio-2-oxobutanoic acid; Bacitracin; Cadaverine; D-Lombricine; 5-Oxo-D-proline; D-Phenylalanine; N-Phospho-D-lombricine; 6-Amino-2-oxohexanoate; 2-Amino-4-oxopentanoic acid; cis-4-Hydroxy-D-proline; 1-Pyrroline-2-carboxylate; 5-Guanidino-2-oxopentanoate; 5-D-Glutamyl-D-glutamyl-peptide; (2R,4S)-2,4-Diaminopentanoate; O-D-Alanyl-poly(ribitol phosphate); 1-Pyrroline-4-hydroxy-2-carboxylate; D-Alanyl-alanyl-poly(glycerolphosphate); (2R,5S)-2,5-Diaminohexanoate; N-Acetyl-D-phenylalanine; 2-Amino-5-oxohexanoate; Linatine; 2-Oxo-4-hydroxy-5-aminovalerate; Pyrrole-2-carboxylate; D-Histidine; Staphylopine; (2S)-2-Amino-4-{[(1R)-1-carboxy-2-(1H-imidazol-4-yl)ethyl]amino}butanoate; N-Acetyl-D-glutamate

## Related pathways
Glycolysis / Gluconeogenesis; Citrate cycle (TCA cycle); Alanine, aspartate and glutamate metabolism; Glycine, serine and threonine metabolism; Cysteine and methionine metabolism; Lysine degradation; Arginine and proline metabolism; Histidine metabolism; Phenylalanine metabolism; Pyruvate metabolism
